# Secondary bile acid biosynthesis - Leptogranulimonas caecicola
KEGG pathway lcal00121
Organism: Leptogranulimonas caecicola (Prokaryotes > Bacteria > Actinomycetota > Leptogranulimonas)
Genes are placed on KEGG's reference pathway by orthology. The organism may not use every step.
Class: Metabolism > Lipid metabolism

Genes:
  ATTO_06000: choloylglycine hydrolase [K01442; EC 3.5.1.24]
  ATTO_08730: beta-ketoacyl-ACP reductase [K22605; EC 1.1.1.392]
